# Toluene degradation - Paenarthrobacter sp. GOM3
KEGG pathway pago00623
Organism: Paenarthrobacter sp. GOM3 (Prokaryotes > Bacteria > Actinomycetota > Paenarthrobacter)
Projected from a reference pathway through KEGG orthologs, so not all of it need apply to this organism.
Class: Metabolism > Xenobiotics biodegradation and metabolism

Reactions:
* 3-Cresol => 2,3-Dihydroxytoluene. 3-Cresol + Oxygen + NADPH + H+ <=> 2,3-Dihydroxytoluene + NADP+ + H2O (R03566, EC 1.14.13.7). Catalysed by phenol 2-monooxygenase (NADPH): IRJ34_09775, IRJ34_10240.
* 4-Methylcatechol => 3-Methyl-cis,cis-hexadienedioate. 4-Methylcatechol + Oxygen <=> 3-Methyl-cis,cis-hexadienedioate (R05299, EC 1.13.11.1). Catalysed by catechol 1,2-dioxygenase: catA (IRJ34_09805).
* 3-Chloro-2-methyldienelactone => 3-Chloro-2-methylmaleylacetate. 3-Chloro-2-methyldienelactone + H2O <=> 3-Chloro-2-methylmaleylacetate (R09220, EC 3.1.1.45). Catalysed by carboxymethylenebutenolidase: IRJ34_16035.
* 2-Chloro-5-methyl-cis-dienelactone => 2-Chloro-5-methylmaleylacetate. 2-Chloro-5-methyl-cis-dienelactone + H2O <=> 2-Chloro-5-methylmaleylacetate (R09222, EC 3.1.1.45). Catalysed by carboxymethylenebutenolidase: IRJ34_16035.
